L-methionine biosynthesis via salvage pathway in Citrus unshiu

Class: Amino-acid biosynthesis. Proteins placed by automatic annotation (unreviewed entries).

Sub-pathway: L-methionine from S-methyl-5-thio-alpha-D-ribose 1-phosphate
Step 3 of 6: acireductone synthase (EC 3.1.3.77); methylthioribulose 1-phosphate dehydratase (EC 4.2.1.109). Genes: CUMW_107270 (A0A2H5P626)
  5-methylsulfanyl-2,3-dioxopentyl phosphate + H2O = 1,2-dihydroxy-5-(methylsulfanyl)pent-1-en-3-one + phosphate [RHEA:21700]
  5-(methylsulfanyl)-D-ribulose 1-phosphate = 5-methylsulfanyl-2,3-dioxopentyl phosphate + H2O [RHEA:15549]
Step 5 of 6: acireductone dioxygenase (Ni(2+)-requiring) (EC 1.13.11.53); acireductone dioxygenase (Fe(2+)-requiring) (EC 1.13.11.54). Genes: CUMW_154050 (A0A2H5PP03), CUMW_154040 (A0A2H5PP08)
  1,2-dihydroxy-5-(methylsulfanyl)pent-1-en-3-one + O2 = 3-(methylsulfanyl)propanoate + CO + formate + 2 H(+) [RHEA:14161]
  1,2-dihydroxy-5-(methylsulfanyl)pent-1-en-3-one + O2 = 4-methylsulfanyl-2-oxobutanoate + formate + 2 H(+) [RHEA:24504]
